Aminobenzoate degradation in unclassified Sutterella (metagenomic species pangenome msp_1887)
Subsystem of Gut microbiome atlas model msp_1887, a genome-scale metabolic model of unclassified Sutterella (metagenomic species pangenome msp_1887). It holds 5 reactions.
The model file names no subsystems; reactions are grouped by the subsystem or pathway that their identifiers have in BiGG, VMH, KEGG or MetaCyc, so a group may be only a fragment of its pathway.

1. anthranilyl-CoA,NADH:oxygen oxidoreductase (de-aromatizing) (rxn02808), EC 1.14.13.40
   2 NADH + O2 + 2 H+ + Anthranilyl-CoA → H2O + 2 NAD + 2-Amino-5-oxo-cyclohex-1-enecarboxy-CoA  (cytosol)

2. anthranilyl-CoA,NADH:oxygen oxidoreductase (de-aromatizing) (rxn02809), EC 1.14.13.40
   2 NADPH + O2 + 2 H+ + Anthranilyl-CoA → H2O + 2 NADP + 2-Amino-5-oxo-cyclohex-1-enecarboxy-CoA  (cytosol)

3. NADPH:p-benzoquinone oxidoreductase (rxn03558), EC 1.6.5.6, 1.6.5.2
   NADPH + H+ + Chinone → NADP + Quinol  (cytosol)

4. Acylamide aminohydrolase (rxn03869), EC 3.5.1.4
   H2O + Benzamide → NH3 + Benzoate  (cytosol)

5. Nitrile aminohydrolase (rxn03870), EC 3.5.5.1
   2 H2O + Cyanobenzene ⇌ NH3 + Benzoate  (cytosol)